# DNA damage response > base excision repair (BER) > methyladenine-DNA glycosylase (MAG)

Organism: Oryza sativa ssp. indica
Source: MapMan bin assignment (PLAZA 5.0)

Genes assigned to this bin (1):
- OsR498G0204856400.01

Identifier: 14.5.3
Parent bin: DNA damage response > base excision repair (BER)
